MapMan bin: Redox homeostasis > controlled reactive oxygen generation > NADPH-oxidase (Rboh)
Species: Quercus lobata
Database: MapMan bin assignment (PLAZA 5.0)
Identifier: 10.1.1
Parent bin: Redox homeostasis > controlled reactive oxygen generation

Genes assigned to this bin (9):
LOC115963908, LOC115975379, LOC115969552, LOC115963223, LOC115982374, LOC115969553, LOC115981997, LOC115951190, LOC115981888
